A KEGG organism pathway
Organism: Chitinophaga filiformis (Prokaryotes > Bacteria > Bacteroidota > Chitinophaga)
Genes are placed on KEGG's reference pathway by orthology. The organism may not use every step.

[Reaction sequence 1]
Step 1: D-Galactose <=> alpha-D-Galactose (R10619, EC 5.1.3.3). Catalysed by aldose 1-epimerase: MYF79_19910, MYF79_02515, MYF79_09605.
Step 2: alpha-D-Galactose => alpha-D-Galactose 1-phosphate. ATP + alpha-D-Galactose <=> ADP + alpha-D-Galactose 1-phosphate (R01092, EC 2.7.1.6). Catalysed by galactokinase: galK (MYF79_07360).
Step 3: alpha-D-Galactose 1-phosphate + UDP-glucose <=> UDP-alpha-D-galactose + D-Glucose 1-phosphate. UDP-glucose + alpha-D-Galactose 1-phosphate <=> D-Glucose 1-phosphate + UDP-alpha-D-galactose (R00955, EC 2.7.7.12). Catalysed by UDPglucose--hexose-1-phosphate uridylyltransferase: MYF79_07365.
Step 4: UDP-alpha-D-galactose <=> UDP-glucose. UDP-glucose <=> UDP-alpha-D-galactose (R00291, EC 5.1.3.2). Catalysed by UDP-glucose 4-epimerase: galE (MYF79_01005), MYF79_01645.

[Further reactions]
* UDP-alpha-D-galactose <=> UDP-alpha-D-galactofuranose (R00505, EC 5.4.99.9). Catalysed by UDP-galactopyranose mutase: glf (MYF79_05390).
* D-Tagatose 6-phosphate <=> D-Tagatose 1,6-bisphosphate. D-Tagatose 6-phosphate + ATP <=> D-Tagatose 1,6-bisphosphate + ADP (R03236, EC 2.7.1.11). Catalysed by 6-phosphofructokinase 1: pfkA (MYF79_11455); 6-phosphofructokinase 2: MYF79_15695.
* D-Tagatose 6-phosphate <=> D-Tagatose 1,6-bisphosphate. CTP + D-Tagatose 6-phosphate <=> CDP + D-Tagatose 1,6-bisphosphate (R03237, EC 2.7.1.11). Catalysed by 6-phosphofructokinase 1: pfkA; 6-phosphofructokinase 2: MYF79_15695.
* D-Tagatose 6-phosphate <=> D-Tagatose 1,6-bisphosphate. UTP + D-Tagatose 6-phosphate <=> UDP + D-Tagatose 1,6-bisphosphate (R03238, EC 2.7.1.11). Catalysed by 6-phosphofructokinase 1: pfkA; 6-phosphofructokinase 2: MYF79_15695.
* D-Tagatose 6-phosphate <=> D-Tagatose 1,6-bisphosphate. ITP + D-Tagatose 6-phosphate <=> IDP + D-Tagatose 1,6-bisphosphate (R03239, EC 2.7.1.11). Catalysed by 6-phosphofructokinase 1: pfkA; 6-phosphofructokinase 2: MYF79_15695.
* Lactose => alpha-D-Glucose + D-Galactose. Lactose + H2O <=> alpha-D-Glucose + D-Galactose (R01678, EC 3.2.1.23). Catalysed by beta-galactosidase: MYF79_00680, MYF79_07775, MYF79_13245.
* alpha-D-Glucose <=> alpha-D-Glucose 6-phosphate. ATP + alpha-D-Glucose <=> ADP + alpha-D-Glucose 6-phosphate (R01786, EC 2.7.1.2). Catalysed by glucokinase: MYF79_28720.
* Galactan => D-Galactose. Galactan + H2O <=> D-Galactose + Galactan (R01105, EC 3.2.1.23). Catalysed by beta-galactosidase: MYF79_00680, MYF79_07775, MYF79_13245; beta-galactosidase: MYF79_16780, MYF79_22440, MYF79_24370.
* alpha-D-Galactosyl-(1->3)-1D-myo-inositol <=> D-Galactose + myo-Inositol. alpha-D-Galactosyl-(1->3)-1D-myo-inositol + H2O <=> myo-Inositol + D-Galactose (R01194, EC 3.2.1.22). Catalysed by alpha-galactosidase: MYF79_19900, MYF79_20055, MYF79_20060, MYF79_07785.
* Raffinose => Sucrose. Raffinose + H2O <=> D-Galactose + Sucrose (R01103, EC 3.2.1.22). Catalysed by alpha-galactosidase: MYF79_19900, MYF79_20055, MYF79_20060, MYF79_07785.
* Sucrose => D-Glucose + D-Fructose. Sucrose + H2O <=> D-Fructose + D-Glucose (R00801, EC 3.2.1.10, 3.2.1.20). Catalysed by oligo-1,6-glucosidase: MYF79_12680; alpha-glucosidase: MYF79_22240, MYF79_22435, MYF79_24965, MYF79_26565.
* Melibiose => D-Galactose + D-Glucose. Melibiose + H2O <=> D-Galactose + D-Glucose (R01101, EC 3.2.1.22). Catalysed by alpha-galactosidase: MYF79_19900, MYF79_20055, MYF79_20060, MYF79_07785.
* Stachyose => D-Galactose + Raffinose. Stachyose + H2O <=> Raffinose + D-Galactose (R03634, EC 3.2.1.22). Catalysed by alpha-galactosidase: MYF79_19900, MYF79_20055, MYF79_20060, MYF79_07785.
* D-Gal alpha 1->6D-Gal alpha 1->6D-Glucose => Melibiose + D-Galactose. D-Gal alpha 1->6D-Gal alpha 1->6D-Glucose + H2O <=> D-Galactose + Melibiose (R05549, EC 3.2.1.22). Catalysed by alpha-galactosidase: MYF79_19900, MYF79_20055, MYF79_20060, MYF79_07785.
* D-Glucose 1-phosphate <=> alpha-D-Glucose 6-phosphate (R00959, EC 5.4.2.2). Catalysed by phosphoglucomutase: MYF79_25495.
* 3-beta-D-Galactosyl-sn-glycerol <=> Glycerol + D-Galactose. 3-beta-D-Galactosyl-sn-glycerol + H2O <=> D-Galactose + Glycerol (R01104, EC 3.2.1.22). Catalysed by alpha-galactosidase: MYF79_19900, MYF79_20055, MYF79_20060, MYF79_07785.
* Epimelibiose <=> D-Mannose + D-Galactose. Epimelibiose + H2O <=> D-Mannose + D-Galactose (R01329, EC 3.2.1.22). Catalysed by alpha-galactosidase: MYF79_19900, MYF79_20055, MYF79_20060, MYF79_07785.
* Melibiitol <=> D-Sorbitol + D-Galactose. Melibiitol + H2O <=> D-Sorbitol + D-Galactose (R02926, EC 3.2.1.22). Catalysed by alpha-galactosidase: MYF79_19900, MYF79_20055, MYF79_20060, MYF79_07785.

This pathway is Galactose metabolism - Chitinophaga filiformis.
KEGG pathway cfil00052
Class: Metabolism > Carbohydrate metabolism

[Modules complete in this genome]
* Galactose degradation, Leloir pathway, galactose => alpha-D-glucose-1P (M00632)
* UDP-Gal biosynthesis, Gal => UDP-Gal (M00554)
* UDP-Galf biosynthesis, UDP-Glc => UDP-Galf (M01004)
